N(7)-methylguanine-tRNA biosynthesis in Muricomes intestini

Class: tRNA modification. Proteins placed by automatic annotation (unreviewed entries).

Member: tRNA (guanine(46)-N(7))-methyltransferase (EC 2.1.1.33). Genes: trmB (EDD59_11641, A0A4R3K464)
  guanosine(46) in tRNA + S-adenosyl-L-methionine = N(7)-methylguanosine(46) in tRNA + S-adenosyl-L-homocysteine [RHEA:42708]
